Organism: Arabidopsis thaliana
Source: MapMan bin assignment (MapMan store resource 532)

Genes assigned to this bin (5):
MMZ3, MMZ1, MMZ2, AT1G70650, UEV1D-4

MapMan bin: Protein homeostasis > ubiquitin-proteasome system > ubiquitin-fold protein conjugation > ubiquitin conjugation (ubiquitylation) > polyubiquitination > Ubc13-Uev1 conjugating E2 complex > component Uev1
Identifier: 19.2.2.1.5.1.2
Parent bin: Protein homeostasis > ubiquitin-proteasome system > ubiquitin-fold protein conjugation > ubiquitin conjugation (ubiquitylation) > polyubiquitination > Ubc13-Uev1 conjugating E2 complex
